A KEGG organism pathway
Organism: Myroides profundi (Prokaryotes > Bacteria > Bacteroidota > Myroides)
Projected from a reference pathway through KEGG orthologs, so not all of it need apply to this organism.

## Reaction sequence 1
1. Pyruvate + Thiamin diphosphate => 2-(alpha-Hydroxyethyl)thiamine diphosphate. Pyruvate + Thiamin diphosphate <=> 2-(alpha-Hydroxyethyl)thiamine diphosphate + CO2 (R00014, EC 1.2.4.1). Catalysed by pyruvate dehydrogenase E1 component subunit alpha: MPR_3204; pyruvate dehydrogenase E1 component subunit beta: MPR_0639.
2. 2-(alpha-Hydroxyethyl)thiamine diphosphate + Enzyme N6-(lipoyl)lysine <=> [Dihydrolipoyllysine-residue acetyltransferase] S-acetyldihydrolipoyllysine + Thiamin diphosphate (R03270, EC 1.2.4.1). Catalysed by pyruvate dehydrogenase E1 component subunit alpha: MPR_3204; pyruvate dehydrogenase E1 component subunit beta: MPR_0639.
3. [Dihydrolipoyllysine-residue acetyltransferase] S-acetyldihydrolipoyllysine => Acetyl-CoA + Enzyme N6-(dihydrolipoyl)lysine. Acetyl-CoA + Enzyme N6-(dihydrolipoyl)lysine <=> CoA + [Dihydrolipoyllysine-residue acetyltransferase] S-acetyldihydrolipoyllysine (R02569, EC 2.3.1.12). Catalysed by pyruvate dehydrogenase E2 component (dihydrolipoyllysine-residue acetyltransferase): MPR_3203.
  Alternative to steps 1-3: Pyruvate => Acetyl-CoA. Pyruvate + CoA + NAD+ <=> Acetyl-CoA + CO2 + NADH + H+ (R00209, EC 1.2.1.104). Catalysed by pyruvate dehydrogenase E1 component subunit alpha: MPR_3204; pyruvate dehydrogenase E1 component subunit beta: MPR_0639; dihydrolipoyl dehydrogenase: MPR_0775, MPR_0826, MPR_1814; pyruvate dehydrogenase E2 component (dihydrolipoyllysine-residue acetyltransferase): MPR_3203.
4. Enzyme N6-(dihydrolipoyl)lysine <=> Enzyme N6-(lipoyl)lysine. Enzyme N6-(dihydrolipoyl)lysine + NAD+ <=> Enzyme N6-(lipoyl)lysine + NADH + H+ (R07618, EC 1.8.1.4). Catalysed by dihydrolipoyl dehydrogenase: MPR_0775, MPR_0826, MPR_1814.

## Reaction sequence 2
1. Octanoyl-[acp] => [Lipoyl-carrier protein E2]-N6-octanoyl-L-lysine. Octanoyl-[acp] + Lipoyl-carrier protein E2 <=> [Lipoyl-carrier protein E2]-N6-octanoyl-L-lysine + Acyl-carrier protein (R12427, EC 2.3.1.181). Catalysed by lipoyl(octanoyl) transferase: MPR_3289.
2. [Lipoyl-carrier protein E2]-N6-octanoyl-L-lysine => Enzyme N6-(dihydrolipoyl)lysine. [Lipoyl-carrier protein E2]-N6-octanoyl-L-lysine + [Fe-S] cluster scaffold protein carrying a [4Fe-4S]2+ cluster + 2 S-Adenosyl-L-methionine + 2 Reduced [2Fe-2S] ferredoxin + 8 H+ <=> Enzyme N6-(dihydrolipoyl)lysine + [Fe-S] cluster scaffold protein + 2 Hydrogen sulfide + 4 Fe2+ + 2 L-Methionine + 2 5'-Deoxyadenosine + 2 Oxidized [2Fe-2S] ferredoxin (R12423, EC 2.8.1.8). Catalysed by lipoyl synthase: MPR_0910.
3. From the substrate of step 1: Octanoyl-[acp] => [Glycine cleavage system H]-N6-octanoyl-L-lysine. Octanoyl-[acp] + Glycine cleavage system H <=> [Glycine cleavage system H]-N6-octanoyl-L-lysine + Acyl-carrier protein (R12428, EC 2.3.1.181). Catalysed by lipoyl(octanoyl) transferase: MPR_3289.
4. [Glycine cleavage system H]-N6-octanoyl-L-lysine => Dihydrolipoylprotein. [Glycine cleavage system H]-N6-octanoyl-L-lysine + [Fe-S] cluster scaffold protein carrying a [4Fe-4S]2+ cluster + 2 S-Adenosyl-L-methionine + 2 Reduced [2Fe-2S] ferredoxin + 8 H+ <=> Dihydrolipoylprotein + [Fe-S] cluster scaffold protein + 2 Hydrogen sulfide + 4 Fe2+ + 2 L-Methionine + 2 5'-Deoxyadenosine + 2 Oxidized [2Fe-2S] ferredoxin (R12424, EC 2.8.1.8). Catalysed by lipoyl synthase: MPR_0910.

## Reaction sequence 3
1. Glycine + Lipoylprotein <=> [Protein]-S8-aminomethyldihydrolipoyllysine + CO2 (R03425, EC 1.4.4.2). Catalysed by glycine cleavage system P protein (glycine dehydrogenase): MPR_3184.
2. [Protein]-S8-aminomethyldihydrolipoyllysine + Tetrahydrofolate <=> Dihydrolipoylprotein + 5,10-Methylenetetrahydrofolate + Ammonia (R04125, EC 2.1.2.10). Catalysed by glycine cleavage system T protein (aminomethyltransferase): MPR_1042.
3. Dihydrolipoylprotein <=> Lipoylprotein. Dihydrolipoylprotein + NAD+ <=> Lipoylprotein + NADH + H+ (R03815, EC 1.8.1.4). Catalysed by dihydrolipoyl dehydrogenase: MPR_0775, MPR_0826, MPR_1814.
4. From the substrate of step 2: Glycine + Tetrahydrofolate => Ammonia + 5,10-Methylenetetrahydrofolate. Glycine + Tetrahydrofolate + NAD+ <=> 5,10-Methylenetetrahydrofolate + Ammonia + CO2 + NADH + H+ (R01221, EC 1.4.1.27). Catalysed by glycine cleavage system P protein (glycine dehydrogenase): MPR_3184; dihydrolipoyl dehydrogenase: MPR_0775, MPR_0826, MPR_1814; glycine cleavage system T protein (aminomethyltransferase): MPR_1042; glycine cleavage system H protein: MPR_0537.

## Further reactions
  2-Oxoglutarate + Thiamin diphosphate => 3-Carboxy-1-hydroxypropyl-ThPP. 2-Oxoglutarate + Thiamin diphosphate <=> 3-Carboxy-1-hydroxypropyl-ThPP + CO2 (R00621, EC 1.2.4.2). Catalysed by 2-oxoglutarate dehydrogenase E1 component: MPR_0475.
  3-Carboxy-1-hydroxypropyl-ThPP + Enzyme N6-(lipoyl)lysine <=> [Dihydrolipoyllysine-residue succinyltransferase] S-succinyldihydrolipoyllysine + Thiamin diphosphate (R03316, EC 1.2.4.2). Catalysed by 2-oxoglutarate dehydrogenase E1 component: MPR_0475.
  Links Thiamin diphosphate + 3-Methyl-2-oxobutanoic acid and 2-Methyl-1-hydroxypropyl-ThPP. 3-Methyl-2-oxobutanoic acid + Thiamin diphosphate <=> 2-Methyl-1-hydroxypropyl-ThPP + CO2 (R07599, EC 1.2.4.4). Catalysed by 2-oxoisovalerate dehydrogenase E1 component: MPR_1189.
  Links 2-Methyl-1-hydroxypropyl-ThPP + Enzyme N6-(lipoyl)lysine and Thiamin diphosphate + [Dihydrolipoyllysine-residue (2-methylpropanoyl)transferase] S-(2-methylpropanoyl)dihydrolipoyllysine. 2-Methyl-1-hydroxypropyl-ThPP + Enzyme N6-(lipoyl)lysine <=> [Dihydrolipoyllysine-residue (2-methylpropanoyl)transferase] S-(2-methylpropanoyl)dihydrolipoyllysine + Thiamin diphosphate (R07600, EC 1.2.4.4). Catalysed by 2-oxoisovalerate dehydrogenase E1 component: MPR_1189.
  Links Thiamin diphosphate + 4-Methyl-2-oxopentanoate and 3-Methyl-1-hydroxybutyl-ThPP. 4-Methyl-2-oxopentanoate + Thiamin diphosphate <=> 3-Methyl-1-hydroxybutyl-ThPP + CO2 (R07601, EC 1.2.4.4). Catalysed by 2-oxoisovalerate dehydrogenase E1 component: MPR_1189.
  Links 3-Methyl-1-hydroxybutyl-ThPP + Enzyme N6-(lipoyl)lysine and Thiamin diphosphate + [Dihydrolipoyllysine-residue (2-methylpropanoyl)transferase] S-(3-methylbutanoyl)dihydrolipoyllysine. 3-Methyl-1-hydroxybutyl-ThPP + Enzyme N6-(lipoyl)lysine <=> [Dihydrolipoyllysine-residue (2-methylpropanoyl)transferase] S-(3-methylbutanoyl)dihydrolipoyllysine + Thiamin diphosphate (R07602, EC 1.2.4.4). Catalysed by 2-oxoisovalerate dehydrogenase E1 component: MPR_1189.
  Links Thiamin diphosphate + (S)-3-Methyl-2-oxopentanoic acid and 2-Methyl-1-hydroxybutyl-ThPP. (S)-3-Methyl-2-oxopentanoic acid + Thiamin diphosphate <=> 2-Methyl-1-hydroxybutyl-ThPP + CO2 (R07603, EC 1.2.4.4). Catalysed by 2-oxoisovalerate dehydrogenase E1 component: MPR_1189.
  Links 2-Methyl-1-hydroxybutyl-ThPP + Enzyme N6-(lipoyl)lysine and Thiamin diphosphate + [Dihydrolipoyllysine-residue (2-methylpropanoyl)transferase] S-(2-methylbutanoyl)dihydrolipoyllysine. 2-Methyl-1-hydroxybutyl-ThPP + Enzyme N6-(lipoyl)lysine <=> [Dihydrolipoyllysine-residue (2-methylpropanoyl)transferase] S-(2-methylbutanoyl)dihydrolipoyllysine + Thiamin diphosphate (R07604, EC 1.2.4.4). Catalysed by 2-oxoisovalerate dehydrogenase E1 component: MPR_1189.
  [Dihydrolipoyllysine-residue succinyltransferase] S-glutaryldihydrolipoyllysine => Enzyme N6-(dihydrolipoyl)lysine + Glutaryl-CoA. Glutaryl-CoA + Enzyme N6-(dihydrolipoyl)lysine <=> CoA + [Dihydrolipoyllysine-residue succinyltransferase] S-glutaryldihydrolipoyllysine (R02571, EC 2.3.1.61). Catalysed by 2-oxoglutarate dehydrogenase E2 component (dihydrolipoamide succinyltransferase): MPR_0476, MPR_3056.
  [Dihydrolipoyllysine-residue succinyltransferase] S-succinyldihydrolipoyllysine => Succinyl-CoA + Enzyme N6-(dihydrolipoyl)lysine. Succinyl-CoA + Enzyme N6-(dihydrolipoyl)lysine <=> CoA + [Dihydrolipoyllysine-residue succinyltransferase] S-succinyldihydrolipoyllysine (R02570, EC 2.3.1.61). Catalysed by 2-oxoglutarate dehydrogenase E2 component (dihydrolipoamide succinyltransferase): MPR_0476, MPR_3056.

This pathway is Lipoic acid metabolism - Myroides profundi.
KEGG pathway mpw00785
Class: Metabolism > Metabolism of cofactors and vitamins

## Modules complete in this genome
  Glycine cleavage system (M00621)
  Pyruvate oxidation, pyruvate => acetyl-CoA (M00307)
  Lipoic acid biosynthesis, plants and bacteria, octanoyl-ACP => dihydrolipoyl-E2/H (M00881)
